MapMan bin: Amino acid metabolism > biosynthesis > shikimate family > phenylalanine and tyrosine
Species: Brassica rapa
Database: MapMan bin assignment (PLAZA 5.0)
Identifier: 4.1.5.2
Parent bin: Amino acid metabolism > biosynthesis > shikimate family
Child terms with annotated genes: Amino acid metabolism > biosynthesis > shikimate family > phenylalanine and tyrosine > chorismate mutase (5); Amino acid metabolism > biosynthesis > shikimate family > phenylalanine and tyrosine > prephenate aminotransferase (PPA-AT) (1); Amino acid metabolism > biosynthesis > shikimate family > phenylalanine and tyrosine > arogenate dehydrogenase (ADH) (2); Amino acid metabolism > biosynthesis > shikimate family > phenylalanine and tyrosine > arogenate dehydratase (ADT) (8)

Amino acid metabolism > biosynthesis > shikimate family > phenylalanine and tyrosine > chorismate mutase (5):
BraA02t05057Z, BraA06t26921Z, BraA07t30791Z, BraA07t31155Z, BraA09t36037Z

Amino acid metabolism > biosynthesis > shikimate family > phenylalanine and tyrosine > prephenate aminotransferase (PPA-AT) (1):
- BraA04t17309Z

Amino acid metabolism > biosynthesis > shikimate family > phenylalanine and tyrosine > arogenate dehydrogenase (ADH) (2):
BraA03t11667Z, BraA09t41497Z

Amino acid metabolism > biosynthesis > shikimate family > phenylalanine and tyrosine > arogenate dehydratase (ADT) (8):
- BraA02t05670Z
- BraA03t12716Z
- BraA04t17685Z
- BraA05t22788Z
- BraA06t24032Z
- BraA06t25625Z
- BraA08t35242Z
- BraA10t43905Z
